Pathway: IgSF CAM signaling - Pogoniulus pusillus (red-fronted tinkerbird)
KEGG pathway ppus04517
Organism: Pogoniulus pusillus (red-fronted tinkerbird) (Eukaryotes > Animals > Birds > other Telluraves)
Derived from the reference map by orthology, which does not show that the pathway is active here.
Only part of this genome's gene assignments is listed here.

## Interactions and regulation (reference wiring, genes placed by orthology)
NRCAM binds NRCAM.
NRCAM activates PLXNA4/PLXNA1/PLXNA2, ANK2/ANK3, EZR and KCNQ2/KCNQ3.
ANK2/ANK3 binds SPTBN1/SPTBN5/SPTAN1.
EZR binds ACTG1/ACTB/135182803 [ACTB_G1].
PTK2 activates FYN/SRC.
FYN/SRC activates RHOA.
F11R binds F11R.
F11R activates AFDN, RAPGEF6/RAPGEF2, the complex of PARD3 + PARD6G/PARD6A/PARD6B + PRKCI and TJP1/TJP2.
RAPGEF6/RAPGEF2 activates RAP1A/RAP1B.
AFDN activates RAP1A/RAP1B.
NFASC binds NRCAM.
CNTN1 binds NRCAM.
GLDN binds NRCAM.
NTN1/NTN3 binds UNC5B group (UNC5B, UNC5C, UNC5A, UNC5D).
UNC5B group activates PTPN11/135190477 [PTPN11].
SRC activates UNC5B group by phosphorylation.
PTK2 activates UNC5B group by phosphorylation.
PAK1/135173872 [PAK1] activates CDC42/135177744 [CDC42] and RAC1.
PLCG1/PLCG2/135181327 [PLCG1] activates D-myo-Inositol 1,4,5-trisphosphate.
ITGA5/ITGB3 binds F11R.
ITGB2 binds F11R.
JAM2/JAM3 binds JAM2.
JAM2 activates the complex of PARD3 + PARD6G/PARD6A/PARD6B + PRKCI and TJP1/TJP2.
ITGA4/ITGB1 binds JAM2.
JAM2/JAM3 binds JAM3.
JAM3 activates the complex of PARD3 + PARD6G/PARD6A/PARD6B + PRKCI and TJP1/TJP2.
CXADR binds JAM3.
ITGB2 binds JAM3.
GLDN binds NFASC.
NFASC activates ANK2/ANK3, EZR and SCN8A.
MAP2 binds TUBA1B group (TUBA1B, TUBA1A, TUBA8, TUBB6, TUBB3, TUBB1, TUBB4B, 135174980 [TUBA], 135174981 [TUBA], 135176621 [TUBA], 135186754 [TUBA], 135186762 [TUBA], 135191300 [TUBA], 135184903 [TUBB], 135184905 [TUBB]).
SLIT1/SLIT2 binds ROBO1/ROBO2.
ROBO1/ROBO2 activates ABL1.
ROBO1/ROBO2 inhibits AKT3/AKT1.
ABL1 inhibits CTNNB1 by phosphorylation.
CTNNB1 binds CDH2.
AKT3/AKT1 inhibits GSK3B by phosphorylation.
GSK3B inhibits CTNNB1 by phosphorylation.
ROBO3 activates ROBO1/ROBO2.
ITGA5/ITGB3 binds JAM3.
IGSF5 binds IGSF5.
IGSF5 activates MAGI1.
JAM3/135191101 [JAML] binds CXADR.
CXADR activates TJP1, MPDZ, MAGI1 and RAPGEF6.
MAGI1 activates RAP1A/RAP1B.
RAPGEF6 activates RAP1A/RAP1B.
CXADR binds CXADR.
NRCAM binds NFASC.
The complex of CNTNAP1 + CNTN1 binds NFASC.
SLIT2 binds ROBO2.
The complex of WASL + PAK6 group (PAK6, PAK1, PAK2, PAK5, 135173872 [PAK1], 135174393 [PAK2], 135173568 [PAK3], 135174101 [PAK3], 135178481 [PAK3], 135183752 [PAK3], 135183996 [PAK3], 135184149 [PAK3], 135184153 [PAK3], 135184155 [PAK3], 135192969 [PAK3], 135192977 [PAK3], 135192984 [PAK3], 135192985 [PAK3]) activates ACTG1/ACTB/135182803 [ACTB_G1].
135191086 [ESAM] binds 135191086 [ESAM].
135191086 [ESAM] activates MAGI1.
CLMP binds CLMP.
CLMP activates TJP1.
135191101 [JAML] binds 135191101 [JAML].
CXADR binds 135191101 [JAML].
CNTN1 binds CNTN1.
CNTN1 activates EPB41L3/EPB41L1/EPB41L2 and FYN.
EPB41L3/EPB41L1/EPB41L2 binds SPTAN1.
NFASC binds CNTN1.
NRCAM binds CNTN1.
PTPRZ1 binds CNTN1.
CNTNAP1 activates CNTN1.
SLIT2 binds the complex of ROBO1 + ROBO4.
The complex of ROBO1 + ROBO4 activates UNC5B group, CDC42/135177744 [CDC42], PXN and GIT1.
UNC5B group inhibits KDR.
GIT1 inhibits ARF6.
ARF6 activates RAC1.
PXN inhibits ARF6.
CDC42/135177744 [CDC42] activates BAIAP2.
BAIAP2 indirectly activates ACTG1/ACTB/135182803 [ACTB_G1].
ITGA4/ITGB1 binds 135191101 [JAML].
PTPRD/PTPRF/PTPRS binds PTPRD/PTPRF/PTPRS.
PTPRD/PTPRF/PTPRS activates PPFIA1/PPFIA4/135174811 [PPFIA], the complex of CASKIN2/CASKIN1 + CASK and TRIO.
PPFIA1/PPFIA4/135174811 [PPFIA] activates ERC1, RIMS1, GIT1 and GRIP2/GRIP1.
TRIO activates RHOA and RAC1.
LRRC4C binds PTPRF.
CD2AP indirectly activates NPHS2.
NPHS2 activates TRPC6 and ACTG1/ACTB/135182803 [ACTB_G1].
TJP1 indirectly activates MAGI1/MAGI2.
MAGI1/MAGI2 activates ACTG1/ACTB/135182803 [ACTB_G1].
WASL indirectly activates ARPC5 group (ARPC5, ARPC5L, ARPC3, ARPC1B, ARPC1A, ACTR3, ACTR3B, ACTR2, ARPC2).
ARPC5 group activates ACTG1/ACTB/135182803 [ACTB_G1].
NTRK3 binds PTPRS.
PTPRS activates CTNNB1 by dephosphorylation.
CTNNB1 binds 135184171 [CDH1]/135184425 [CDH1].
SLITRK1 group (SLITRK1, SLITRK5, SLITRK6, SLITRK2) binds PTPRS.
IL1RAPL1/IL1RAPL2 binds PTPRD.
PTPRD activates MTSS1.
IL1RAP binds PTPRD.
NLGN4X/NLGN3/NLGN1 binds PTPRD.
MPZ binds MPZ.
MPZ activates 135181096 [PMP2] and PMP22.
RHOA/RAC1 indirectly activates PTK2, BCAR1, PXN and MYLK group (MYLK, MYLK3, MYLK4, MYLK2, 135191673 [MYLK]).
RHOA/RAC1 activates MSN/RDX/EZR and ACTN1.
ACTN1 binds ACTG1/ACTB/135182803 [ACTB_G1].
MSN/RDX/EZR binds ACTG1/ACTB/135182803 [ACTB_G1].
PRKCA/PRKCB indirectly activates MAPK11 group (MAPK11, MAPK12, MAPK13, MAPK14), MAPK8/MAPK10/MAPK9 and MAPK1.
SLITRK1/SLITRK3/SLITRK2 binds PTPRD.
NECTIN1/NECTIN4/135175250 [NECTIN3] binds NECTIN1.
NECTIN1 activates AFDN.
AFDN activates LMO7, SSX2IP, ACTN1, SORBS1, VCL and CDC42/135177744 [CDC42].
SSX2IP activates ACTG1/ACTB/135182803 [ACTB_G1].
LMO7 activates ACTG1/ACTB/135182803 [ACTB_G1].
ACTN1 activates ACTG1/ACTB/135182803 [ACTB_G1].
CDC42/135177744 [CDC42] indirectly activates IQGAP1.
RAP1A/RAP1B indirectly activates IQGAP1.
SORBS1 activates ACTG1/ACTB/135182803 [ACTB_G1].
VCL activates ACTG1/ACTB/135182803 [ACTB_G1].
CD96 binds NECTIN1.
SLAMF1 binds SLAMF1.
SLAMF1 activates SH2D1A, SH2D1B, PTPN6/PTPN11/135190477 [PTPN11], INPP5D and CSK.
SH2D1A activates FYN/LCK.
FYN/LCK activates PRKCQ and INPP5D by phosphorylation.
INPP5D indirectly activates DOK2.
DOK2 indirectly activates RASA1/135173800 [RASA1].
SH2D1B activates FYN.
FYN activates PLCG1/PLCG2/135181327 [PLCG1] by phosphorylation.
PLCG1/PLCG2/135181327 [PLCG1] indirectly activates Calcium cation.
PLCG1/PLCG2/135181327 [PLCG1] indirectly activates MAPK1.
CD244 binds 135192584 [CD48].
135192584 [CD48] activates SH2D1A, SH2D1B, PTPN6/PTPN11/135190477 [PTPN11], INPP5D and CSK.
NECTIN1/NECTIN4/135175250 [NECTIN3] binds 135175250 [NECTIN3].
135175250 [NECTIN3] activates AFDN.
NECTIN1/NECTIN4 binds NECTIN4.
NECTIN4 activates AFDN.
CADM1 group (CADM1, CADM2, CADM3, NECTIN1) binds CADM3.
CADM3 activates CASK, MPP3/PALS2 and EPB41L3/EPB41L1/EPB41L2.
MPP3/PALS2 indirectly activates ACTG1/ACTB/135182803 [ACTB_G1].
CASK indirectly activates ACTG1/ACTB/135182803 [ACTB_G1].
EPB41L3/EPB41L1/EPB41L2 indirectly activates ACTG1/ACTB/135182803 [ACTB_G1].
CADM2 group (CADM1, CADM2, CADM3, 135175250 [NECTIN3]) binds CADM1.
CADM1 activates CASK, MPP3/PALS2 and EPB41L3/EPB41L1/EPB41L2.
CD2 binds 135192584 [CD48].
135192584 [CD48] binds CD244.
CD244 activates SH2D1A, SH2D1B, PTPN6/PTPN11/135190477 [PTPN11], INPP5D and CSK.
CRTAM binds CADM1.
GRB2 activates LCP2.
GRB2 indirectly activates PIK3R1 group (PIK3R1, PIK3R3, PIK3R2, PIK3CB, PIK3CA, PIK3CD).
PIK3R1 group indirectly activates AKT3/AKT1.
AKT3/AKT1 inhibits FOXO1 by phosphorylation.
LCP2 indirectly activates VAV3/VAV2.
VAV3/VAV2 indirectly activates PLCG1/PLCG2/135181327 [PLCG1].
GRB2 activates INPP5D.
INPP5D indirectly inhibits MAP2K1/MAP2K2, PIK3R1 group and TRAF6.
CD80 binds CD28.
CD28 activates PIK3R1 group and GRB2.
PIK3R1 group indirectly activates PDPK1.
PDPK1 indirectly activates AKT3/AKT1.
CD86 binds CD28.
NECTIN1 binds CD96.
CD96 activates GRB2.

## Genes
MYLK (135182638): myosin-light-chain kinase [K00907; EC 2.7.11.18]
MYLK3 (135184484): myosin-light-chain kinase [K00907; EC 2.7.11.18]
MYLK4 (135184893): myosin-light-chain kinase [K00907; EC 2.7.11.18]
MYLK2 (135188107): myosin-light-chain kinase [K00907; EC 2.7.11.18]
135191673: myosin-light-chain kinase [K00907; EC 2.7.11.18]
PIK3CB (135187065): phosphatidylinositol-4,5-bisphosphate 3-kinase catalytic subunit alpha/beta/delta [K00922; EC 2.7.1.153]
PIK3CA (135187174): phosphatidylinositol-4,5-bisphosphate 3-kinase catalytic subunit alpha/beta/delta [K00922; EC 2.7.1.153]
PIK3CD (135190655): phosphatidylinositol-4,5-bisphosphate 3-kinase catalytic subunit alpha/beta/delta [K00922; EC 2.7.1.153]
135181327: phosphatidylinositol phospholipase C, gamma-1 [K01116; EC 3.1.4.11]
PLCG1 (135188458): phosphatidylinositol phospholipase C, gamma-1 [K01116; EC 3.1.4.11]
CTNNB1 (135189401): catenin beta 1 [K02105]
PIK3R1 (135173696): phosphoinositide-3-kinase regulatory subunit alpha/beta/delta [K02649]
PIK3R3 (135177530): phosphoinositide-3-kinase regulatory subunit alpha/beta/delta [K02649]
PIK3R2 (135192253): phosphoinositide-3-kinase regulatory subunit alpha/beta/delta [K02649]
PRKCA (135179169): classical protein kinase C alpha type [K02677; EC 2.7.11.13]
GSK3B (135175351): glycogen synthase kinase 3 beta [K03083; EC 2.7.11.26]
INPP5D (135187011): phosphatidylinositol-3,4,5-trisphosphate 5-phosphatase 1 [K03084; EC 3.1.3.86]
TRAF6 (135179969): TNF receptor-associated factor 6 [K03175; EC 2.3.2.27]
FGA (135178436): fibrinogen alpha chain [K03903]
FGB (135178435): fibrinogen beta chain [K03904]
FGG (135178437): fibrinogen gamma chain [K03905]
PARD3 (135185663): partitioning defective protein 3 [K04237]
RASA1 (135173700): Ras GTPase-activating protein 1 [K04352]
135173800: Ras GTPase-activating protein 1 [K04352]
RAP1A (135191581): Ras-related protein Rap-1A [K04353]
FGFR1 (135192481): fibroblast growth factor receptor 1 [K04362; EC 2.7.10.1]
GRB2 (135179341): growth factor receptor-bound protein 2 [K04364]
MAP2K1 (135183102): mitogen-activated protein kinase kinase 1 [K04368; EC 2.7.12.2]
MAP2K2 (135192209): mitogen-activated protein kinase kinase 2 [K04369; EC 2.7.12.2]
MAPK1 (135188943): mitogen-activated protein kinase 1/3 [K04371; EC 2.7.11.24]
RAC1 (135180917): Ras-related C3 botulinum toxin substrate 1 [K04392]
135177744: cell division control protein 42 [K04393]
CDC42 (135190688): cell division control protein 42 [K04393]
135173872: p21-activated kinase 1 [K04409; EC 2.7.11.1]
PAK1 (135188904): p21-activated kinase 1 [K04409; EC 2.7.11.1]
135174393: p21-activated kinase 2 [K04410; EC 2.7.11.1]
PAK2 (135186968): p21-activated kinase 2 [K04410; EC 2.7.11.1]
MAPK8 (135176115): mitogen-activated protein kinase 8/9/10 (c-Jun N-terminal kinase) [K04440; EC 2.7.11.24]
MAPK10 (135178601): mitogen-activated protein kinase 8/9/10 (c-Jun N-terminal kinase) [K04440; EC 2.7.11.24]
MAPK9 (135185397): mitogen-activated protein kinase 8/9/10 (c-Jun N-terminal kinase) [K04440; EC 2.7.11.24]
MAPK11 (135174823): p38 MAP kinase [K04441; EC 2.7.11.24]
MAPK12 (135174825): p38 MAP kinase [K04441; EC 2.7.11.24]
MAPK13 (135191506): p38 MAP kinase [K04441; EC 2.7.11.24]
MAPK14 (135191508): p38 MAP kinase [K04441; EC 2.7.11.24]
AKT3 (135183535): RAC serine/threonine-protein kinase [K04456; EC 2.7.11.1]
AKT1 (135185586): RAC serine/threonine-protein kinase [K04456; EC 2.7.11.1]
RHOA (135182497): Ras homolog gene family, member A [K04513]
APP (135180112): amyloid beta A4 protein [K04520]
IL1RAP (135186749): interleukin 1 receptor accessory protein [K04723]
SCN8A (135174320): voltage-gated sodium channel type VIII alpha [K04840]
KCNA1 (135174801): potassium voltage-gated channel Shaker-related subfamily A member 1 [K04874]
KCNA2 (135191547): potassium voltage-gated channel Shaker-related subfamily A member 2 [K04875]
KCNA4 (135186255): potassium voltage-gated channel Shaker-related subfamily A member 4 [K04877]
KCNA6 (135174803): potassium voltage-gated channel Shaker-related subfamily A member 6 [K04879]
KCNQ2 (135188277): potassium voltage-gated channel KQT-like subfamily member 2 [K04927]
KCNQ3 (135181274): potassium voltage-gated channel KQT-like subfamily member 3 [K04928]
TRPC6 (135189769): transient receptor potential cation channel subfamily C member 6 [K04969]
KDR (135178373): kinase insert domain protein receptor [K05098; EC 2.7.10.1]
NTRK3 (135183173): neurotrophic tyrosine kinase, receptor type 3 [K05101; EC 2.7.10.1]
IL1RAPL1 (135179888): interleukin 1 receptor accessory protein-like [K05170]
IL1RAPL2 (135184059): interleukin 1 receptor accessory protein-like [K05170]
CD80 (135179960): CD80 antigen [K05412]
CD86 (135175192): CD86 antigen [K05413]
BAIAP2 (135179217): BAI1-associated protein 2 [K05627]
MAGI2 (135174900): atrophin-1 interacting protein 1 [K05629]
MAGI1 (135182650): atrophin-1 interacting protein 3 (BAI1-associated protein 1) [K05631]
135184171: cadherin-1-like [K05689]
135184425: cadherin-1-like [K05689]
ACTG1 (135179210): (RefSeq) actin, cytoplasmic 2 [K05692]
ACTB (135180839): (RefSeq) actin, cytoplasmic 1 [K05692]
135182803: actin, cytoplasmic type 5 [K05692]
PTPRF (135177579): receptor-type tyrosine-protein phosphatase F [K05695; EC 3.1.3.48]
PTPN6 (135182081): tyrosine-protein phosphatase non-receptor type 6 [K05697; EC 3.1.3.48]
ACTN1 (135175481): (RefSeq) alpha-actinin-1 isoform X1 [K05699]
VCL (135176391): (RefSeq) vinculin isoform X1 [K05700]
TJP1 (135182898): (RefSeq) tight junction protein ZO-1 isoform X1 [K05701]
AFDN (135183438): afadin [K05702]
FYN (135189726): tyrosine-protein kinase Fyn [K05703; EC 2.7.10.2]
SRC (135188113): tyrosine-protein kinase Src [K05704; EC 2.7.10.2]
ITGB1 (135185668): integrin beta 1 [K05719]
PTK2 (135181305): focal adhesion kinase 1 [K05725; EC 2.7.10.2]
BCAR1 (135184589): breast cancer anti-estrogen resistance 1 [K05726]
CSK (135182811): C-terminal Src kinase [K05728; EC 2.7.10.4]
VAV3 (135177305): guanine nucleotide exchange factor VAV [K05730]
VAV2 (135190327): guanine nucleotide exchange factor VAV [K05730]
135173568: serine/threonine-protein kinase PAK 3-like [K05733; EC 2.7.11.1]
135174101: serine/threonine-protein kinase PAK 3-like [K05733; EC 2.7.11.1]
135178481: serine/threonine-protein kinase PAK 3-like [K05733; EC 2.7.11.1]
135183752: serine/threonine-protein kinase PAK 3-like [K05733; EC 2.7.11.1]
135183996: serine/threonine-protein kinase PAK 3-like isoform X1 [K05733; EC 2.7.11.1]
135184149: serine/threonine-protein kinase PAK 3-like [K05733; EC 2.7.11.1]
135184153: serine/threonine-protein kinase PAK 3-like [K05733; EC 2.7.11.1]
135184155: serine/threonine-protein kinase PAK 3-like [K05733; EC 2.7.11.1]
135192969: LOW QUALITY PROTEIN: serine/threonine-protein kinase PAK 3-like [K05733; EC 2.7.11.1]
135192977: serine/threonine-protein kinase PAK 3-like [K05733; EC 2.7.11.1]
135192984: serine/threonine-protein kinase PAK 3-like [K05733; EC 2.7.11.1]
135192985: serine/threonine-protein kinase PAK 3-like [K05733; EC 2.7.11.1]
PAK6 (135186137): p21-activated kinase 6 [K05735; EC 2.7.11.1]
PAK5 (135176776): p21-activated kinase 5 [K05736; EC 2.7.11.1]
GIT1 (135187252): G protein-coupled receptor kinase interactor 1 [K05737]
ARPC5 (135177706): (RefSeq) actin-related protein 2\/3 complex subunit 5 [K05754]
ARPC5L (135190116): (RefSeq) actin-related protein 2\/3 complex subunit 5-like protein [K05754]
ARPC3 (135188987): (RefSeq) actin-related protein 2\/3 complex subunit 3 [K05756]
ARPC1B (135180348): (RefSeq) actin-related protein 2\/3 complex subunit 1B [K05757]
ARPC1A (135180832): (RefSeq) actin-related protein 2\/3 complex subunit 1A [K05757]
ARPC2 (135187060): (RefSeq) actin-related protein 2\/3 complex subunit 2 [K05758]
PXN (135188774): paxillin [K05760]
RDX (135190212): (RefSeq) radixin isoform X1 [K05762]
MSN (135183817): (RefSeq) moesin [K05763]
LYN (135189850): tyrosine-protein kinase Lyn [K05854; EC 2.7.10.2]
LCK (135190702): lymphocyte cell-specific protein tyrosine kinase [K05856; EC 2.7.10.2]
PLCG2 (135184341): phosphatidylinositol phospholipase C, gamma-2 [K05859; EC 3.1.4.11]
PRKCI (135186835): atypical protein kinase C iota type [K06069; EC 2.7.11.13]
NECTIN1 (135191198): poliovirus receptor-related protein 1 [K06081]
LMO7 (135191507): F-box protein 20 [K06084]
SSX2IP (135177629): synovial sarcoma, X breakpoint 2 interacting protein [K06085]
SORBS1 (135176154): sorbin and SH3 domain containing protein 1 [K06086]
F11R (135192658): junctional adhesion molecule 1 [K06089]
PARD6G (135178827): partitioning defective protein 6 [K06093]
PARD6A (135184639): partitioning defective protein 6 [K06093]
PARD6B (135188361): partitioning defective protein 6 [K06093]
MPDZ (135173582): multiple PDZ domain protein [K06095]
TJP2 (135173458): tight junction protein 2 [K06098]
CASK (135179854): calcium/calmodulin-dependent serine protein kinase [K06103; EC 2.7.11.1]
SPTAN1 (135190062): (RefSeq) spectrin alpha chain, non-erythrocytic 1 isoform X1 [K06114]
SPTBN1 (135176724): (RefSeq) spectrin beta chain, non-erythrocytic 1 isoform X1 [K06115]
SPTBN5 (135176834): (RefSeq) spectrin beta chain, non-erythrocytic 5 [K06115]
PDPK1 (135180992): 3-phosphoinositide dependent protein kinase-1 [K06276; EC 2.7.11.1]
CD2 (135179959): T-cell surface glycoprotein CD2 [K06449]
ITGB2 (135184541): integrin beta 2 [K06464]
CD28 (135188029): CD28 antigen [K06470]
135192584: CD48 antigen [K06479]
ITGA4 (135185225): integrin alpha 4 [K06483]
ITGA5 (135173825): integrin alpha 5 [K06484]
NCAM2 (135180107): neural cell adhesion molecule [K06491]
NCAM1 (135191167): neural cell adhesion molecule [K06491]
ITGB3 (135191845): integrin beta 3 [K06493]
CD96 (135175604): CD96 antigen [K06517]
SLAMF1 (135192637): signaling lymphocytic activation molecule family member 1 [K06536]
CD244 (135192636): natural killer cell receptor 2B4 [K06582]
135175250: poliovirus receptor-related protein 3 [K06592]
NECTIN4 (135192573): poliovirus receptor-related 4 [K06593]
ABL1 (135189998): abelson tyrosine-protein kinase 1 [K06619; EC 2.7.10.2]
NRP1 (135185666): neuropilin 1 [K06724]
JAM2 (135180114): junctional adhesion molecule 2 [K06735]
CDH2 (135189968): cadherin 2, type 1, N-cadherin [K06736]
ROBO1 (135180092): roundabout, axon guidance receptor 1 [K06753]
ROBO2 (135180093): roundabout, axon guidance receptor 2 [K06754]
ROBO3 (135191255): roundabout, axon guidance receptor 3 [K06755]
NRCAM (135174702): neuronal cell adhesion molecule [K06756]
NFASC (135191401): neurofascin [K06757]
CNTN1 (135174704): contactin 1 [K06759]
MPZ (135192691): myelin protein zero [K06770]
PTPRD (135173421): receptor-type tyrosine-protein phosphatase delta [K06777; EC 3.1.3.48]
PTPRS (135192339): receptor-type tyrosine-protein phosphatase S [K06778; EC 3.1.3.48]
CADM3 (135192683): cell adhesion molecule 3 [K06780]
CADM1 (135191125): cell adhesion molecule 1 [K06781]
CADM2 (135180086): cell adhesion molecule 2 [K06782]
ROBO4 (135191052): roundabout, axon guidance receptor 4 [K06784]
JAM3 (135191095): junctional adhesion molecule 3 [K06785]
IGSF5 (135180196): junctional adhesion molecule 4 [K06786]
135191086: endothelial cell adhesion molecule [K06787]
CXADR (135180102): coxsackievirus and adenovirus receptor [K06788]
CLMP (135191197): adipocyte-specific adhesion molecule [K06789]
PLXNA4 (135174970): plexin A [K06820]
PLXNA1 (135182571): plexin A [K06820]
PLXNA2 (135191424): plexin A [K06820]
SLIT1 (135176012): slit 1 [K06838]
SLIT2 (135179486): slit 2 [K06839]
NTN1 (135179376): netrin 1 [K06843]
NTN3 (135180314): netrin 1 [K06843]
FOXO1 (135191343): forkhead box protein O1 [K07201]
PTPN11 (135189039): tyrosine-protein phosphatase non-receptor type 11 [K07293; EC 3.1.3.48]
135190477: tyrosine-protein phosphatase non-receptor type 11 [K07293; EC 3.1.3.48]
LCP2 (135185508): lymphocyte cytosolic protein 2 [K07361]
TUBA1B (135174328): (RefSeq) tubulin alpha-1B chain [K07374]
TUBA1A (135174347): (RefSeq) tubulin alpha-1A chain [K07374]
135174980: tubulin alpha-3 chain-like isoform X1 [K07374]
135174981: tubulin alpha-3 chain isoform X1 [K07374]
135176621: tubulin alpha-3 chain [K07374]
TUBA8 (135181586): (RefSeq) tubulin alpha-8 chain [K07374]
135186754: tubulin alpha-5 chain [K07374]
135186762: tubulin alpha-5 chain-like [K07374]
135191300: tubulin alpha-8 chain [K07374]
TUBB6 (135178884): (RefSeq) tubulin beta-6 chain [K07375]
TUBB3 (135184420): (RefSeq) LOW QUALITY PROTEIN: tubulin beta-3 chain [K07375]
135184903: tubulin beta-1 chain-like [K07375]
135184905: tubulin beta-2 chain [K07375]
TUBB1 (135188488): (RefSeq) tubulin beta-1 chain isoform X1 [K07375]
TUBB4B (135190338): (RefSeq) tubulin beta-4B chain [K07375]
NLGN4X (135175214): neuroligin [K07378]
NLGN3 (135184118): neuroligin [K07378]
NLGN1 (135186785): neuroligin [K07378]
CNTNAP1 (135191943): contactin associated protein 1 [K07379]
CNTNAP2 (135189323): contactin associated protein-like 2 [K07380]
UNC5B (135176215): netrin receptor unc-5 [K07521]
UNC5C (135177959): netrin receptor unc-5 [K07521]
UNC5A (135185284): netrin receptor unc-5 [K07521]
UNC5D (135192483): netrin receptor unc-5 [K07521]
LRRC4C (135179916): netrin-G1 ligand [K07523]
RAP1B (135187667): Ras-related protein Rap-1B [K07836]
ARF6 (135175108): ADP-ribosylation factor 6 [K07941]
SH2D1B (135175641): SH2 domain-containing protein 1B [K07989]
SH2D1A (135183704): SH2 domain-containing protein 1A [K07990]
EZR (135189103): (RefSeq) ezrin [K08007]
RAPGEF2 (135178148): Rap guanine nucleotide exchange factor 2 [K08018]
RAPGEF6 (135185122): Rap guanine nucleotide exchange factor 6 [K08020]
PTPRZ1 (135174654): receptor-type tyrosine-protein phosphatase zeta [K08114; EC 3.1.3.48]
TRIO (135184745): triple functional domain protein [K08810; EC 2.7.11.1]
ANK2 (135178697): (RefSeq) ankyrin-2 isoform X1 [K09255]
ANK3 (135176257): (RefSeq) ankyrin-3 isoform X1 [K09259]
MYH10 (135179380): (RefSeq) myosin-10 isoform X1 [K10352]
MYH11 (135180980): (RefSeq) myosin-11 [K10352]
MYH9 (135181883): (RefSeq) myosin-9 [K10352]
DYNLL2 (135187305): (RefSeq) dynein light chain 2, cytoplasmic isoform X1 [K10418]
135188811: dynein light chain 1, cytoplasmic [K10418]
135188840: dynein light chain 1, cytoplasmic-like [K10418]
MAP2 (135186275): (RefSeq) microtubule-associated protein 2 isoform X1 [K10430]
MYL9 (135188135): (RefSeq) myosin regulatory light polypeptide 9 [K12755]
135178921: myosin regulatory light chain 2, smooth muscle minor isoform [K12757]
135178923: myosin regulatory light chain 2, smooth muscle minor isoform-like [K12757]
CD2AP (135177094): CD2-associated protein [K13738]
RIMS1 (135186491): regulating synaptic membrane exocytosis protein 1 [K15291]
ERC1 (135182018): ELKS/RAB6-interacting/CAST family member 1 [K16072]
CRTAM (135191096): cytotoxic and regulatory T-cell molecule [K16361]
GLDN (135182964): gliomedin [K16364]
IQGAP1 (135183022): (RefSeq) ras GTPase-activating-like protein IQGAP1 isoform X1 [K16848]
ACTR2 (135176833): (RefSeq) actin-related protein 2 [K17260]
PRKCQ (135174963): novel protein kinase C theta type [K18052; EC 2.7.11.13]
NPHS2 (135177924): podocin [K18268]
ACTR3 (135182303): (RefSeq) actin-related protein 3 isoform X1 [K18584]
ACTR3B (135185748): (RefSeq) actin-related protein 3B isoform X1 [K18584]
PMP22 (135179718): peripheral myelin protein 22 [K19289]
PRKCB (135180685): classical protein kinase C beta type [K19662; EC 2.7.11.13]
MTSS1 (135181250): metastasis suppressor protein 1 [K20128]
DOK2 (135192361): docking protein 2 [K20234]
GRIP2 (135182597): glutamate receptor-interacting protein [K20251]
GRIP1 (135187514): glutamate receptor-interacting protein [K20251]
CASKIN2 (135179339): CASK-interacting protein [K21952]
CASKIN1 (135180746): CASK-interacting protein [K21952]
WASL (135174646): (RefSeq) actin nucleation-promoting factor WASL [K23612]
EPB41L3 (135178847): band 4.1-like protein 1/2/3 [K23961]
EPB41L1 (135188362): band 4.1-like protein 1/2/3 [K23961]
EPB41L2 (135189656): band 4.1-like protein 1/2/3 [K23961]
MPP3 (135191623): MAGUK p55 subfamily member 3 [K24049]
135181096: myelin P2 protein [K24977]
SLITRK1 (135175583): SLIT and NTRK-like protein 1 [K25832]
SLITRK2 (135184088): SLIT and NTRK-like protein 2 [K25833]
SLITRK3 (135180643): SLIT and NTRK-like protein 3 [K25834]
SLITRK5 (135175579): SLIT and NTRK-like protein 5 [K25836]
SLITRK6 (135175582): SLIT and NTRK-like protein 6 [K25837]
135174811: liprin-alpha [K26226]
PPFIA1 (135185870): liprin-alpha [K26226]
PPFIA4 (135191274): liprin-alpha [K26226]
135191101: junctional adhesion molecule-like [K28137]
PALS2 (135187960): MAGUK p55 subfamily member 6 [K28619]
